Organism: Nonomuraea longispora. Proteins placed by automatic annotation (unreviewed entries).

Sub-pathway: L-leucine from 3-methyl-2-oxobutanoate
Step 1 of 4: 2-isopropylmalate synthase (EC 2.3.3.13). Genes: leuA (E1267_32015, A0A4R4MYL7), leuA (E1267_19165, A0A4R4NBA9)
  3-methyl-2-oxobutanoate + acetyl-CoA + H2O = (2S)-2-isopropylmalate + CoA + H(+) [RHEA:21524]
Step 2 of 4: 3-isopropylmalate dehydratase (EC 4.2.1.33). Genes: leuC (E1267_22125, A0A4R4N753), leuD (E1267_22130, A0A4R4NDD1)
  (2R,3S)-3-isopropylmalate = (2S)-2-isopropylmalate [RHEA:32287]
Step 4 of 4: branched-chain-amino-acid transaminase (EC 2.6.1.42). Genes: E1267_21995 (A0A4R4NBF4)
  L-valine + 2-oxoglutarate = 3-methyl-2-oxobutanoate + L-glutamate [RHEA:24813]
  L-isoleucine + 2-oxoglutarate = (S)-3-methyl-2-oxopentanoate + L-glutamate [RHEA:24801]
  L-leucine + 2-oxoglutarate = 4-methyl-2-oxopentanoate + L-glutamate [RHEA:18321]

Pathway: L-leucine biosynthesis (amino-acid biosynthesis) in Nonomuraea longispora.
